Molybdopterin biosynthesis in Chromobacterium violaceum ATCC 12472

Genome GCF_000007705.1 (Betaproteobacteria); 11 of 12 orthologous groups present.

- ModA, ABC-type molybdate transport system, periplasmic component (COG0725): CV_RS23670 (WP_011137273.1, 242 aa)
- ModB, ABC-type molybdate transport system, permease component (COG4149): CV_RS23675 (WP_011137274.1, 224 aa)
- MoaA, GTP 3',8-cyclase MoaA (COG2896; EC 4.1.99.22): CV_RS12385 (WP_011136079.1, 324 aa), CV_RS17340 (WP_011137065.1, 324 aa)
- MoaC, Molybdenum cofactor biosynthesis enzyme MoaC (COG0315; EC 4.6.1.17): CV_RS21515 (WP_011137881.1, 157 aa)
- MoaE, Molybdopterin synthase catalytic subunit MoaE (COG0314; EC 2.8.1.12): CV_RS00850 (WP_011133740.1, 158 aa)
- MoaD, Molybdopterin synthase sulfur carrier subunit MoaD (COG1977; EC 2.8.1.12): CV_RS00855 (WP_011133741.1, 83 aa)
- MobA, Molybdopterin-guanine dinucleotide biosynthesis protein A (COG0746; EC 2.7.7.77): CV_RS07970 (WP_011135177.1, 198 aa)
- MobB, Molybdopterin-guanine dinucleotide biosynthesis adapter protein (COG1763): CV_RS12390 (WP_011136080.1, 164 aa)
- ThiF, Molybdopterin biosynthesis adenylyltransferase (COG0476; EC 2.7.7.80): CV_RS21145 (WP_011137804.1, 253 aa)
- MoeA, Molybdopterin Mo-transferase (COG0303; EC 2.10.1.1): CV_RS11490 (WP_043596133.1, 391 aa)
- MoaB, Molybdopterin adenylyltransferase MoaB/MogA (COG0521; EC 2.7.7.75): CV_RS15760 (WP_011136746.1, 192 aa)
Not found in this genome: ModC (COG4148)
